Organism: Erigeron canadensis
Source: MapMan bin assignment (PLAZA 5.0)

Genes assigned to this bin (9):
ECA234G4548, ECA240G0700, ECA240G1902, ECA246G0019, ECA236G1890, ECA246G4019, ECA234G0028, ECA240G3573, ECA232G3303

MapMan bin: Lipid metabolism > glycerolipid biosynthesis > phosphatidate > diacylglycerol kinase
Identifier: 5.2.1.4
Parent bin: Lipid metabolism > glycerolipid biosynthesis > phosphatidate
